Protein lipoylation via endogenous pathway in Acinetobacter higginsii

Class: Protein modification. Proteins placed by automatic annotation (unreviewed entries).

Sub-pathway: protein N(6)-(lipoyl)lysine from octanoyl-[acyl-carrier-protein]
Step 1 of 2: lipoyl(octanoyl) transferase (EC 2.3.1.181). Genes: lipB (F902_03827, N9SPB7)
  octanoyl-[ACP] + L-lysyl-[protein] = N(6)-octanoyl-L-lysyl-[protein] + holo-[ACP] + H(+) [RHEA:17665]
Step 2 of 2: lipoyl synthase (EC 2.8.1.8). Genes: lipA (F902_02900, N9RKM7)
  [[Fe-S] cluster scaffold protein carrying a second [4Fe-4S](2+) cluster] + N(6)-octanoyl-L-lysyl-[protein] + 2 oxidized [2Fe-2S]-[ferredoxin] + 2 S-adenosyl-L-methionine + 4 H(+) = [[Fe-S] cluster scaffold protein] + N(6)-[(R)-dihydrolipoyl]-L-lysyl-[protein] + 4 Fe(3+) + 2 hydrogen sulfide + 2 5'-deoxyadenosine + 2 L-methionine + 2 reduced [2Fe-2S]-[ferredoxin] [RHEA:16585]
